Organism: Sulfidibacter corallicola. Proteins placed by automatic annotation (unreviewed entries).

Other members. Genes: efp (J3U87_05625, A0A8A4TQX9), efp (J3U87_04110, A0A8A4TRB4)

Pathway: polypeptide chain elongation (protein biosynthesis) in Sulfidibacter corallicola.
